# beta-Alanine metabolism - Paenisporosarcina antarctica
KEGG pathway panc00410
Organism: Paenisporosarcina antarctica (Prokaryotes > Bacteria > Bacilli > Paenisporosarcina)
The steps and any description are KEGG's general ones. This genome's genes are matched to them by orthology.
Class: Metabolism > Metabolism of other amino acids

Pyrimidine degradation, uracil => beta-alanine, thymine => 3-aminoisobutanoate (module M00046, complete in this genome):
Step 1: Uracil <=> 5,6-Dihydrouracil. 5,6-Dihydrouracil + NAD+ <=> Uracil + NADH + H+ (R00977, EC 1.3.1.1). Catalysed by dihydropyrimidine dehydrogenase (NAD+) subunit PreT: E2636_14825; dihydropyrimidine dehydrogenase (NAD+) subunit PreA: preA (E2636_14820).
Step 2: 5,6-Dihydrouracil <=> 3-Ureidopropionate. 5,6-Dihydrouracil + H2O <=> 3-Ureidopropionate (R02269, EC 3.5.2.2). Catalysed by dihydropyrimidinase: hydA (E2636_14815).
Step 3: 3-Ureidopropionate <=> beta-Alanine. 3-Ureidopropionate + H2O <=> beta-Alanine + CO2 + Ammonia (R00905, EC 3.5.1.6). Catalysed by beta-ureidopropionase: E2636_14830; beta-ureidopropionase / N-carbamoyl-L-amino-acid hydrolase: E2636_09125, E2636_11880.
Step 4: New starting compound: Thymine => (R)-5,6-Dihydrothymine. (R)-5,6-Dihydrothymine + NAD+ <=> Thymine + NADH + H+ (R11026, EC 1.3.1.1). Catalysed by dihydropyrimidine dehydrogenase (NAD+) subunit PreT: E2636_14825; dihydropyrimidine dehydrogenase (NAD+) subunit PreA: preA.
Step 5: (R)-5,6-Dihydrothymine => (R)-3-Ureidoisobutyrate. (R)-5,6-Dihydrothymine + H2O <=> (R)-3-Ureidoisobutyrate (R03055, EC 3.5.2.2). Catalysed by dihydropyrimidinase: hydA.
Step 6: (R)-3-Ureidoisobutyrate => (R)-3-Amino-2-methylpropanoate. (R)-3-Ureidoisobutyrate + H2O <=> (R)-3-Amino-2-methylpropanoate + CO2 + Ammonia (R04666, EC 3.5.1.6). Catalysed by beta-ureidopropionase: E2636_14830; beta-ureidopropionase / N-carbamoyl-L-amino-acid hydrolase: E2636_09125, E2636_11880.

Further reactions:
* Propanoyl-CoA <=> Propenoyl-CoA. Electron-transferring flavoprotein + Propanoyl-CoA <=> Reduced electron-transferring flavoprotein + Propenoyl-CoA (R04432, EC 1.3.8.1). Catalysed by butyryl-CoA dehydrogenase: E2636_13605.
* Propenoyl-CoA <=> 3-Hydroxypropionyl-CoA. 3-Hydroxypropionyl-CoA <=> Propenoyl-CoA + H2O (R03045, EC 4.2.1.17). Catalysed by enoyl-CoA hydratase: E2636_08250.
* 3-Oxopropanoate => Acetyl-CoA. 3-Oxopropanoate + CoA + NAD+ <=> Acetyl-CoA + CO2 + NADH + H+ (R00705, EC 1.2.1.18, 1.2.1.27). Catalysed by malonate-semialdehyde dehydrogenase (acetylating) / methylmalonate-semialdehyde dehydrogenase: E2636_03390, E2636_09130.
* 3-Oxopropanoate => Acetyl-CoA. 3-Oxopropanoate + CoA + NADP+ <=> Acetyl-CoA + CO2 + NADPH + H+ (R00706, EC 1.2.1.18). Catalysed by malonate-semialdehyde dehydrogenase (acetylating) / methylmalonate-semialdehyde dehydrogenase: E2636_03390, E2636_09130.
* beta-Alanine <=> 3-Oxopropanoate. beta-Alanine + 2-Oxoglutarate <=> 3-Oxopropanoate + L-Glutamate (R00908, EC 2.6.1.19). Catalysed by 4-aminobutyrate aminotransferase: E2636_14435.
* beta-Alanine => Pantothenate. ATP + (R)-Pantoate + beta-Alanine <=> AMP + Diphosphate + Pantothenate (R02473, EC 6.3.2.1). Catalysed by pantoate--beta-alanine ligase: E2636_09310.
* L-Aspartate => beta-Alanine. L-Aspartate <=> beta-Alanine + CO2 (R00489, EC 4.1.1.11). Catalysed by aspartate 1-decarboxylase: panD (E2636_09305).
* 3-Aminopropanal => beta-Alanine. 3-Aminopropanal + NAD+ + H2O <=> beta-Alanine + NADH + H+ (R00904, EC 1.2.1.3). Catalysed by aldehyde dehydrogenase (NAD+): E2636_08240, E2636_11065.
* 4-Aminobutyraldehyde => 4-Aminobutanoate. 4-Aminobutyraldehyde + NAD+ + H2O <=> 4-Aminobutanoate + NADH + H+ (R02549, EC 1.2.1.3). Catalysed by aldehyde dehydrogenase (NAD+): E2636_08240, E2636_11065.

Modules complete in this genome:
* Pyrimidine degradation, uracil => beta-alanine, thymine => 3-aminoisobutanoate (M00046)
